A KEGG organism pathway
Organism: Limnohabitans sp. 63ED37-2 (Prokaryotes > Bacteria > Betaproteobacteria > Limnohabitans)
Derived from the reference map by orthology, which does not show that the pathway is active here.

Reaction sequence 1
1. D-Ribulose 5-phosphate <=> D-Arabinose 5-phosphate. D-Arabinose 5-phosphate <=> D-Ribulose 5-phosphate (R01530, EC 5.3.1.13). Catalysed by arabinose-5-phosphate isomerase: kdsD (L63ED372_02685).
2. D-Arabinose 5-phosphate => 3-Deoxy-D-manno-octulosonate 8-phosphate. 3-Deoxy-D-manno-octulosonate 8-phosphate + Orthophosphate <=> Phosphoenolpyruvate + D-Arabinose 5-phosphate + H2O (R03254, EC 2.5.1.55). Catalysed by 2-dehydro-3-deoxyphosphooctonate aldolase (KDO 8-P synthase): kdsA (L63ED372_01452).
3. 3-Deoxy-D-manno-octulosonate 8-phosphate => 3-Deoxy-D-manno-octulosonate. 3-Deoxy-D-manno-octulosonate 8-phosphate + H2O <=> 3-Deoxy-D-manno-octulosonate + Orthophosphate (R03350, EC 3.1.3.45). Catalysed by 3-deoxy-D-manno-octulosonate 8-phosphate phosphatase (KDO 8-P phosphatase): kdsC (L63ED372_02684).
4. 3-Deoxy-D-manno-octulosonate => CMP-3-deoxy-D-manno-octulosonate. CTP + 3-Deoxy-D-manno-octulosonate <=> Diphosphate + CMP-3-deoxy-D-manno-octulosonate (R03351, EC 2.7.7.38). Catalysed by 3-deoxy-manno-octulosonate cytidylyltransferase (CMP-KDO synthetase): kdsB (L63ED372_01663).

Reaction sequence 2
1. D-Glucose 1-phosphate => dTDP-glucose. dTTP + D-Glucose 1-phosphate <=> Diphosphate + dTDP-glucose (R02328, EC 2.7.7.24). Catalysed by glucose-1-phosphate thymidylyltransferase: rmlA_1 (L63ED372_00134), rmlA_2 (L63ED372_00686).
2. dTDP-glucose => dTDP-4-oxo-6-deoxy-D-glucose. dTDP-glucose <=> dTDP-4-oxo-6-deoxy-D-glucose + H2O (R06513, EC 4.2.1.46). Catalysed by dTDP-glucose 4,6-dehydratase: rfbB_1 (L63ED372_00101), rfbB_2 (L63ED372_00133).
3. dTDP-4-oxo-6-deoxy-D-glucose <=> dTDP-4-dehydro-beta-L-rhamnose (R06514, EC 5.1.3.13). Catalysed by dTDP-4-dehydrorhamnose 3,5-epimerase: rmlC_1 (L63ED372_00135), rmlC_2 (L63ED372_00687).
4. dTDP-4-dehydro-beta-L-rhamnose => dTDP-L-rhamnose. dTDP-L-rhamnose + NADP+ <=> dTDP-4-dehydro-beta-L-rhamnose + NADPH + H+ (R02777, EC 1.1.1.133). Catalysed by dTDP-4-dehydrorhamnose reductase: rfbD (L63ED372_00104).

Reaction sequence 3
1. UDP-N-acetyl-alpha-D-glucosamine => UDP-N-acetyl-2-amino-2-deoxy-D-glucuronate. UDP-N-acetyl-alpha-D-glucosamine + 2 NAD+ + H2O <=> UDP-N-acetyl-2-amino-2-deoxy-D-glucuronate + 2 NADH + 2 H+ (R00421, EC 1.1.1.136). Catalysed by UDP-N-acetyl-D-glucosamine/UDP-N-acetyl-D-galactosamine dehydrogenase: wbpA (L63ED372_00119).
2. UDP-N-acetyl-2-amino-2-deoxy-D-glucuronate <=> UDP-N-acetyl-D-galactosaminuronic acid (R08706, EC 5.1.3.45). Catalysed by UDP-N-acetylglucosamine/UDP-N-acetyl-alpha-D-glucosaminouronate 4-epimerase: L63ED372_00120.
3. From the substrate of step 1: UDP-N-acetyl-alpha-D-glucosamine <=> UDP-N-acetyl-D-galactosamine (R00418, EC 5.1.3.7). Catalysed by UDP-N-acetylglucosamine/UDP-N-acetyl-alpha-D-glucosaminouronate 4-epimerase: L63ED372_00120.
4. UDP-N-acetyl-D-galactosamine => UDP-N-acetyl-D-galactosaminuronic acid. UDP-N-acetyl-D-galactosamine + 2 NAD+ + H2O <=> UDP-N-acetyl-D-galactosaminuronic acid + 2 NADH + 2 H+ (R06894, EC 1.1.1.-). Catalysed by UDP-N-acetyl-D-glucosamine/UDP-N-acetyl-D-galactosamine dehydrogenase: wbpA.

Reaction sequence 4 (genes listed for only part of it)
1. Sedoheptulose 7-phosphate <=> D-glycero-alpha-D-manno-Heptose 7-phosphate (R09769, EC 5.3.1.28). Catalysed by D-sedoheptulose 7-phosphate isomerase: gmhA (L63ED372_02780).
2. D-glycero-alpha-D-manno-Heptose 7-phosphate => D-glycero-alpha-D-manno-Heptose 1,7-bisphosphate. Reaction R09770. No gene is listed for this step.
3. D-glycero-alpha-D-manno-Heptose 1,7-bisphosphate => D-glycero-alpha-D-manno-Heptose 1-phosphate. D-glycero-alpha-D-manno-Heptose 1,7-bisphosphate + H2O <=> D-glycero-alpha-D-manno-Heptose 1-phosphate + Orthophosphate (R09771, EC 3.1.3.83). Catalysed by D-glycero-D-manno-heptose 1,7-bisphosphate phosphatase: L63ED372_03161.
4. D-glycero-alpha-D-manno-Heptose 1-phosphate => GDP-D-glycero-alpha-D-manno-heptose. Reaction R09772. No gene is listed for this step.

Further reactions
* UDP-N-acetyl-alpha-D-glucosamine => UDP-2-acetamido-4-dehydro-2,6-dideoxyglucose. UDP-N-acetyl-alpha-D-glucosamine <=> UDP-2-acetamido-4-dehydro-2,6-dideoxyglucose + H2O (R10266, EC 4.2.1.135). Catalysed by UDP-N-acetylglucosamine 4,6-dehydratase: pglF (L63ED372_00131).
* UDP-glucose => UDP-glucuronate. UDP-glucose + H2O + 2 NAD+ <=> UDP-glucuronate + 2 NADH + 2 H+ (R00286, EC 1.1.1.22). Catalysed by UDPglucose 6-dehydrogenase: tuaD (L63ED372_02097).
* Sedoheptulose 7-phosphate <=> D-glycero-beta-D-manno-Heptose 7-phosphate (R05645, EC 5.3.1.28). Catalysed by D-sedoheptulose 7-phosphate isomerase: gmhA.
* D-glycero-beta-D-manno-Heptose 1,7-bisphosphate => D-glycero-beta-D-manno-Heptose 1-phosphate. D-glycero-beta-D-manno-Heptose 1,7-bisphosphate + H2O <=> D-glycero-beta-D-manno-Heptose 1-phosphate + Orthophosphate (R05647, EC 3.1.3.82). Catalysed by D-glycero-D-manno-heptose 1,7-bisphosphate phosphatase: L63ED372_03161.
* CDP-4-dehydro-6-deoxy-D-glucose => CDP-4-dehydro-3,6-dideoxy-D-glucose. CDP-4-dehydro-3,6-dideoxy-D-glucose + NAD+ + H2O <=> CDP-4-dehydro-6-deoxy-D-glucose + NADH + H+ (R03391, EC 1.17.1.1). Catalysed by CDP-4-dehydro-6-deoxyglucose reductase, E3: ascD (L63ED372_02370).
* CDP-4-dehydro-6-deoxy-D-glucose => CDP-4-dehydro-3,6-dideoxy-D-glucose. CDP-4-dehydro-3,6-dideoxy-D-glucose + NADP+ + H2O <=> CDP-4-dehydro-6-deoxy-D-glucose + NADPH + H+ (R03392, EC 1.17.1.1). Catalysed by CDP-4-dehydro-6-deoxyglucose reductase, E3: ascD.
* D-Glucose 1-phosphate <=> UDP-glucose. UTP + D-Glucose 1-phosphate <=> Diphosphate + UDP-glucose (R00289, EC 2.7.7.9). Catalysed by UTP--glucose-1-phosphate uridylyltransferase: gtaB (L63ED372_02363).
* N-Acetyl-alpha-D-glucosamine 1-phosphate => UDP-N-acetyl-alpha-D-glucosamine. UTP + N-Acetyl-alpha-D-glucosamine 1-phosphate <=> Diphosphate + UDP-N-acetyl-alpha-D-glucosamine (R00416, EC 2.7.7.23). Catalysed by bifunctional UDP-N-acetylglucosamine pyrophosphorylase / glucosamine-1-phosphate N-acetyltransferase: glmU (L63ED372_02342).

Name of this pathway: O-Antigen nucleotide sugar biosynthesis - Limnohabitans sp. 63ED37-2
KEGG pathway lih00541
Class: Metabolism > Glycan biosynthesis and metabolism

Modules complete in this genome
* CMP-KDO biosynthesis, ribulose-5P => CMP-KDO (M00063)
* dTDP-L-Rha biosynthesis, Glc-1P => dTDP-L-Rha (M00793)
* UDP-GalNAcA biosynthesis, UDP-GlcNAc => UDP-GalNAcA (M01036)
